Organism: Tarenaya hassleriana
Source: MapMan bin assignment (PLAZA 5.0)

Genes assigned to this bin (1):
- THA.LOC104818295

MapMan bin: Multi-process regulation > phosphatidylinositol and inositol phosphate system > biosynthesis > inositol phosphate kinase activities > inositol polyphosphate multikinase (IPK2)
Identifier: 27.5.1.5.2
Parent bin: Multi-process regulation > phosphatidylinositol and inositol phosphate system > biosynthesis > inositol phosphate kinase activities
